Organism: Beta vulgaris subsp. vulgaris
Source: MapMan bin assignment (MapMan store resource 534)

Precursor Z (2):
bv1_002960_mets bv3_059450_xzzj

Molybdopterin (3):
bv4_074100_ohgc, bv8_191340_aaqn, bv4_088670_fasm

Ion insertion (1):
bv7_171660_apfg

Modification (1):
bv9_219130_pnip

MapMan bin: Coenzyme metabolism > molybdenum cofactor biosynthesis
Identifier: 7.1
Parent bin: Coenzyme metabolism
Child terms with annotated genes: Coenzyme metabolism > molybdenum cofactor biosynthesis > precursor Z biosynthesis (2); Coenzyme metabolism > molybdenum cofactor biosynthesis > molybdopterin biosynthesis (3); Coenzyme metabolism > molybdenum cofactor biosynthesis > molybdenum ion insertion (1); Coenzyme metabolism > molybdenum cofactor biosynthesis > modification (1)
